# Pinene, camphor and geraniol degradation - Staphylococcus arlettae
KEGG pathway sarl00907
Organism: Staphylococcus arlettae (Prokaryotes > Bacteria > Bacilli > Staphylococcus)
Projected from a reference pathway through KEGG orthologs, so not all of it need apply to this organism.
Class: Metabolism > Metabolism of terpenoids and polyketides

[Reactions]
7-Methyl-3-oxo-6-octenoyl-CoA => 5-Methylhex-4-enoyl-CoA. 7-Methyl-3-oxo-6-octenoyl-CoA + CoA <=> 5-Methylhex-4-enoyl-CoA + Acetyl-CoA (R08091, EC 2.3.1.16). Catalysed by acetyl-CoA acyltransferase: SAP2_02750.
5-Methyl-3-oxo-4-hexenoyl-CoA => 3-Methylcrotonyl-CoA. 5-Methyl-3-oxo-4-hexenoyl-CoA + CoA <=> 3-Methylcrotonyl-CoA + Acetyl-CoA (R08095, EC 2.3.1.16). Catalysed by acetyl-CoA acyltransferase: SAP2_02750.
